Pathway: Ether lipid metabolism - Cetorhinus maximus (basking shark)
KEGG pathway cmam00565
Organism: Cetorhinus maximus (basking shark)
Derived from the reference map by orthology, which does not show that the pathway is active here.
Only part of this genome's gene assignments is listed here.
Class: Metabolism > Lipid metabolism

## Reactions
1-(1-Alkenyl)-sn-glycero-3-phosphocholine => sn-Glycero-3-phosphocholine. 1-(1-Alkenyl)-sn-glycero-3-phosphocholine + H2O <=> Aldehyde + sn-Glycero-3-phosphocholine (R02745, EC 3.3.2.2). Catalysed by alkenylglycerophosphocholine hydrolase: tmem86a (144684814).
sn-Glycero-3-phosphoethanolamine => 1-(1-Alkenyl)-sn-glycero-3-phosphoethanolamine. 1-(1-Alkenyl)-sn-glycero-3-phosphoethanolamine + H2O <=> Aldehyde + sn-Glycero-3-phosphoethanolamine (R03415, EC 3.3.2.2). Catalysed by alkenylglycerophosphocholine hydrolase: tmem86a.
O-1-Alk-1-enyl-2-acyl-sn-glycero-3-phosphoethanolamine => 1-(1-Alkenyl)-sn-glycero-3-phosphoethanolamine. O-1-Alk-1-enyl-2-acyl-sn-glycero-3-phosphoethanolamine + H2O <=> 1-(1-Alkenyl)-sn-glycero-3-phosphoethanolamine + Carboxylate (R07379, EC 3.1.1.4). Catalysed by secretory phospholipase A2: pla2g12b (144668670), LOC144679363 (144679363), LOC144687089 (144687089).
2-Acetyl-1-alkyl-sn-glycero-3-phosphocholine => 1-Organyl-2-lyso-sn-glycero-3-phosphocholine. 2-Acetyl-1-alkyl-sn-glycero-3-phosphocholine + H2O <=> 1-Organyl-2-lyso-sn-glycero-3-phosphocholine + Acetate (R04452, EC 3.1.1.47). Catalysed by platelet-activating factor acetylhydrolase IB subunit beta/gamma: pafah1b2 (144670142).
1-Radyl-2-acyl-sn-glycero-3-phosphocholine => 1-Organyl-2-lyso-sn-glycero-3-phosphocholine. 1-Radyl-2-acyl-sn-glycero-3-phosphocholine + H2O <=> 1-Organyl-2-lyso-sn-glycero-3-phosphocholine + Carboxylate (R07387, EC 3.1.1.4). Catalysed by secretory phospholipase A2: pla2g12b, LOC144679363, LOC144687089.
2-Acyl-1-alkyl-sn-glycero-3-phosphate => 1-Alkyl-2-acylglycerol. 2-Acyl-1-alkyl-sn-glycero-3-phosphate + H2O <=> 1-Alkyl-2-acylglycerol + Orthophosphate (R04162, EC 3.1.3.4). Catalysed by phospholipid phosphatase: plpp3 (144692330).
